EMBL GEMs Lactobacillus perolens DSM 12744: Glycine and Serine Metabolism
Organism: Lactobacillus perolens DSM 12744
10 reactions and 10 genes.
The model file names no subsystems; reactions are grouped by the subsystem or pathway that their identifiers have in BiGG, VMH, KEGG or MetaCyc, so a group may be only a fragment of its pathway.

- NADP+ + D-Serine <=> 2-Aminomalonate semialdehyde + H+ + NADPH in the cytosol. D-serine dehydrogenase, encoded by WP_057819190.1.
- NADP+ + L-Serine <=> 2-Aminomalonate semialdehyde + H+ + NADPH in the cytosol. L-serine dehydrogenase (EC 1.1.1.276), encoded by WP_057819190.1 or WP_057821768.1.
- ATP + (R)-Glycerate => D-Glycerate 2-phosphate + ADP + H+ in the cytosol. Glycerate kinase (EC 2.7.1.31), encoded by WP_057817053.1.
- 3-Phospho-D-glycerate + NAD+ => 3-Phosphohydroxypyruvate + H+ + NADH in the cytosol. Phosphoglycerate dehydrogenase (EC 1.1.1.95), encoded by WP_057819242.1.
- 3-Phosphohydroxypyruvate + L-Glutamate => 2-Oxoglutarate + O-Phospho-L-serine in the cytosol. Phosphoserine transaminase (EC 2.6.1.52), no gene assigned.
- H2O + O-Phospho-L-serine => Phosphate + L-Serine in the cytosol. Phosphoserine phosphatase (L-serine) (EC 3.1.3.3), encoded by WP_057818616.1.
- L-Serine + 5,6,7,8-Tetrahydrofolate <=> Glycine + H2O + 5,10-Methylenetetrahydrofolate in the cytosol. Glycine hydroxymethyltransferase, reversible (EC 2.1.2.1), encoded by WP_057818342.1.
- L-Serine => Ammonium + Pyruvate in the cytosol. L-serine deaminase (EC 4.3.1.19), encoded by WP_057820802.1 and WP_057820805.1.
- D-Serine => Ammonium + Pyruvate in the cytosol. D-serine deaminase (EC 4.3.1.18), encoded by WP_057819553.1.
- NAD+ + L-Threonine => L-2-Amino-3-oxobutanoate + H+ + NADH in the cytosol. L-threonine dehydrogenase (EC 1.1.1.103), encoded by WP_057817679.1.